L-tryptophan biosynthesis in Succinivibrio dextrinosolvens

Class: Amino-acid biosynthesis. Proteins placed by automatic annotation (unreviewed entries).

Sub-pathway: L-tryptophan from chorismate
Step 2 of 5: anthranilate phosphoribosyltransferase (EC 2.4.2.18). Genes: trpD (SAMN04487865_106213, A0A662ZBU1)
  N-(5-phospho-beta-D-ribosyl)anthranilate + diphosphate = 5-phospho-alpha-D-ribose 1-diphosphate + anthranilate [RHEA:11768]
Step 4 of 5: indole-3-glycerol-phosphate synthase (EC 4.1.1.48); phosphoribosylanthranilate isomerase (EC 5.3.1.24). Genes: trpF (SAMN04487865_106212, A0A662ZBU6)
  1-(2-carboxyphenylamino)-1-deoxy-D-ribulose 5-phosphate + H(+) = (1S,2R)-1-C-(indol-3-yl)glycerol 3-phosphate + CO2 + H2O [RHEA:23476]
  N-(5-phospho-beta-D-ribosyl)anthranilate = 1-(2-carboxyphenylamino)-1-deoxy-D-ribulose 5-phosphate [RHEA:21540]
Step 5 of 5: tryptophan synthase (EC 4.2.1.20). Genes: trpA (SAMN04487865_106210, A0A662ZBV0), trpB (SAMN04487865_106211, A0A662ZFA9)
  (1S,2R)-1-C-(indol-3-yl)glycerol 3-phosphate + L-serine = D-glyceraldehyde 3-phosphate + L-tryptophan + H2O [RHEA:10532]
